# mTOR signaling pathway - Etheostoma spectabile (orangethroat darter)
KEGG pathway esp04150
Organism: Etheostoma spectabile (orangethroat darter) (Eukaryotes > Animals > Fishes > other Teleostei)
The steps and any description are KEGG's general ones. This genome's genes are matched to them by orthology.
Class: Environmental Information Processing > Signal transduction

The mammalian (mechanistic) target of rapamycin (mTOR) is a highly conserved serine/threonine protein kinase, which exists in two complexes termed mTOR complex 1 (mTORC1) and 2 (mTORC2). mTORC1 contains mTOR, Raptor, PRAS40, Deptor, mLST8, Tel2 and Tti1. mTORC1 is activated by the presence of growth factors, amino acids, energy status, stress and oxygen levels to regulate several biological processes, including lipid metabolism, autophagy, protein synthesis and ribosome biogenesis. On the other hand, mTORC2, which consists of mTOR, mSin1, Rictor, Protor, Deptor, mLST8, Tel2 and Tti1, responds to growth factors and controls cytoskeletal organization, metabolism and survival.

## Interactions and regulation (reference wiring, genes placed by orthology)
- L-Leucine inhibits sesn2.
- sesn2 inhibits mios group (mios, seh1l, wdr24, sec13).
- mios group inhibits depdc5/nprl2/nprl3.
- depdc5/nprl2/nprl3 inhibits rraga.
- L-Arginine inhibits castor1.
- castor1 inhibits mios group.
- castor1 binds castor2.
- 116692778 [SLC7A5] binds slc3a2a/116670553 [SLC3A2]/116678554 [SLC3A2].
- AMP activates prkaa2/prkaa1.
- prkaa2/prkaa1 activates the complex of tsc1a/tsc1b/tsc2 + tbc1d7 by phosphorylation.
- prkaa2/prkaa1 inhibits mtor by phosphorylation.
- The complex of tsc1a/tsc1b/tsc2 + tbc1d7 inhibits rhebl1/rheb.
- rhebl1/rheb activates mtor.
- mtor binds mlst8, telo2, rptor and tti1.
- mtor activates 116678985 [CLIP1], 116691809 [GRB10]/116701414 [GRB10], lpin2 group (lpin2, lpin1a, lpin1b, 116688058 [LPIN]) and rps6kb1b/rps6kb1a/116694798 [RPS6KB] by phosphorylation.
- mtor inhibits ulk1a/ulk1b/ulk2 and 116689334 [EIF4EBP1]/116703982 [EIF4EBP1] by phosphorylation.
- telo2 binds tti1.
- 116689334 [EIF4EBP1]/116703982 [EIF4EBP1] inhibits eif4eb group (eif4eb, eif4e2rs1, eif4ea, eif4e2, eif4e1c).
- rps6kb1b/rps6kb1a/116694798 [RPS6KB] activates eif4ba and rps6 by phosphorylation.
- The complex of stk11 + strada/stradb activates prkaa2/prkaa1 by phosphorylation.
- slc38a9 activates lamtor1 group (lamtor1, lamtor2, lamtor3, lamtor5).
- lamtor1 group activates rraga.
- rraga activates mtor.
- atp6v1ab group (atp6v1ab, atp6v1b2a, atp6v1c2, atp6v1c1, atp6v1c1b, atp6v1d, atp6v1h, 116700584 [ATPeV1A]) activates lamtor1 group.
- fnip1 binds flcn.
- The complex of flcn + fnip1 activates rraga.
- skp2 inhibits rraga by ubiquitination.
- rnf152 inhibits rraga by ubiquitination.
- wnt1 group (wnt1, wnt2, wnt3, wnt3a, wnt4, wnt4b, wnt5b, wnt5a, wnt6b, wnt7ba, wnt7aa, wnt7bb, wnt8b, wnt9a, wnt9b, wnt10b, wnt10a, wnt11, 116687943 [WNT2], 116692445 [WNT2], 116692898 [WNT7], 116696949 [WNT8], 116696950 [WNT8]) activates the complex of fzd1 group (fzd1, fzd2, fzd3a, fzd4, fzd8a, fzd5, fzd6, fzd9b, fzd10, 116698117 [FZD1_7], 116692314 [FZD3], 116699522 [FZD5_8]) + lrp5.
- The complex of fzd1 group + lrp5 activates dvl2/dvl1a/dvl3b.
- dvl2/dvl1a/dvl3b inhibits gsk3ba.
- gsk3ba activates the complex of tsc1a/tsc1b/tsc2 + tbc1d7 by phosphorylation.
- 116702065 [TNF] activates tnfrsf1a.
- tnfrsf1a activates ikbkb.
- ikbkb inhibits the complex of tsc1a/tsc1b/tsc2 + tbc1d7 by phosphorylation.
- fzd1 group binds lrp5.
- ddit4/116705569 [DDIT4] activates the complex of tsc1a/tsc1b/tsc2 + tbc1d7.
- deptor/116688558 [DEPTOR] inhibits mtor.
- ptena inhibits Phosphatidylinositol-3,4,5-trisphosphate by phosphorylation.
- Phosphatidylinositol-3,4,5-trisphosphate activates pdpk1b.
- pdpk1b activates akt1 group (akt1, akt2, akt3a, 116673142 [AKT]) by phosphorylation.
- akt1 group activates 116670894 [IKBKA]/116705198 [IKBKA].
- akt1 group inhibits akt1s1 and the complex of tsc1a/tsc1b/tsc2 + tbc1d7 by phosphorylation.
- akt1s1 inhibits rptor and mtor.
- 116670894 [IKBKA]/116705198 [IKBKA] activates mtor by phosphorylation.
- mtor activates rhoca group (rhoca, rhoaa, rhoab, 116687703 [RHOA], 116692455 [RHOA]), prkcaa group (prkcaa, prkcab, prkcb, prkcg, 116705456 [PRKCB]) and sgk1/116674520 [SGK1]/si:ch211-195b13.1 by phosphorylation.
- igf1/igf3/insb activates igf1rb group (igf1rb, igf1ra, insrb, insra).
- igf1rb group activates grb2b and si:ch73-335l21.1/si:ch211-284e13.4.
- grb2b activates sos2/sos1.
- sos2/sos1 activates hrasb/kras/zgc:55558.
- hrasb/kras/zgc:55558 activates braf/raf1a.
- braf/raf1a activates map2k1 group (map2k1, map2k2a, 116699426 [MAP2K2], 116699428 [MAP2K2]) by phosphorylation.
- map2k1 group activates mapk1/mapk3 by phosphorylation.
- mapk1/mapk3 activates rps6ka1/rps6ka3b/rps6kal by phosphorylation.
- mapk1/mapk3 inhibits the complex of tsc1a/tsc1b/tsc2 + tbc1d7 by phosphorylation.
- rps6ka1/rps6ka3b/rps6kal inhibits the complex of tsc1a/tsc1b/tsc2 + tbc1d7 by phosphorylation.
- si:ch73-335l21.1/si:ch211-284e13.4 activates pik3cb group (pik3cb, pik3cd, pik3r3b, pik3r2, pik3r1, 116678381 [PIK3CA_B_D], 116695417 [PIK3CA_B_D], 116699195 [PIK3CA_B_D], 116689915 [PIK3R1_2_3], 116696146 [PIK3R1_2_3], 116699207 [PIK3R1_2_3]) by phosphorylation.
- pik3cb group activates Phosphatidylinositol-3,4,5-trisphosphate.
- pik3cb group activates mtor by phosphorylation.
- 116691809 [GRB10]/116701414 [GRB10] inhibits igf1rb group.
- rps6kb1b/rps6kb1a/116694798 [RPS6KB] inhibits si:ch73-335l21.1/si:ch211-284e13.4 by phosphorylation.

## Genes
- 116687943: wingless-type MMTV integration site family, member 2 [K00182]
- 116692445: wingless-type MMTV integration site family, member 2 [K00182]
- wnt2 (116693773): wingless-type MMTV integration site family, member 2 [K00182]
- wnt3 (116670842): wingless-type MMTV integration site family, member 3 [K00312]
- wnt3a (116699621): protein Wnt-3a [K00312]
- wnt4 (116688287): protein Wnt-4 [K00408]
- wnt4b (116691272): wingless-type MMTV integration site family, member 4 [K00408]
- wnt5b (116672852): wingless-type MMTV integration site family, member 5 [K00444]
- wnt5a (116692246): protein Wnt-5a [K00444]
- wnt6b (116698144): protein Wnt-6 [K00445]
- wnt7ba (116673110): protein Wnt-7b isoform X1 [K00572]
- wnt7aa (116688495): wingless-type MMTV integration site family, member 7 [K00572]
- 116692898: wingless-type MMTV integration site family, member 7 [K00572]
- wnt7bb (116694297): wingless-type MMTV integration site family, member 7 [K00572]
- 116696949: wingless-type MMTV integration site family, member 8 [K00714]
- 116696950: wingless-type MMTV integration site family, member 8 [K00714]
- wnt8b (116705696): wingless-type MMTV integration site family, member 8 [K00714]
- pik3cb (116675754): phosphatidylinositol 4,5-bisphosphate 3-kinase catalytic subunit beta isoform [K00922; EC 2.7.1.153]
- 116678381: LOW QUALITY PROTEIN: phosphatidylinositol 4,5-bisphosphate 3-kinase catalytic subunit alpha isoform-like [K00922; EC 2.7.1.153]
- pik3cd (116692529): phosphatidylinositol 4,5-bisphosphate 3-kinase catalytic subunit delta isoform isoform X1 [K00922; EC 2.7.1.153]
- 116695417: phosphatidylinositol 4,5-bisphosphate 3-kinase catalytic subunit alpha isoform-like [K00922; EC 2.7.1.153]
- 116699195: phosphatidylinositol 4,5-bisphosphate 3-kinase catalytic subunit alpha isoform [K00922; EC 2.7.1.153]
- wnt9a (116699485): protein Wnt-9a [K01064]
- wnt9b (116703279): protein Wnt-9b [K01064]
- ptena (116705301): phosphatidylinositol 3,4,5-trisphosphate 3-phosphatase and dual-specificity protein phosphatase PTEN isoform X1 [K01110; EC 3.1.3.16, 3.1.3.48, 3.1.3.67]
- wnt10b (116692257): protein Wnt-10b isoform X1 [K01357]
- wnt10a (116698268): LOW QUALITY PROTEIN: protein Wnt-10a [K01357]
- wnt11 (116700768): protein Wnt-11 [K01384]
- atp6v1h (116699301): V-type H+-transporting ATPase subunit H [K02144]
- atp6v1ab (116672551): V-type proton ATPase catalytic subunit A [K02145; EC 7.1.2.2]
- 116700584: V-type proton ATPase catalytic subunit A-like [K02145; EC 7.1.2.2]
- atp6v1b2a (116705649): V-type proton ATPase subunit B, brain isoform [K02147]
- atp6v1c2 (116670198): V-type H+-transporting ATPase subunit C [K02148]
- atp6v1c1 (116690931): V-type H+-transporting ATPase subunit C [K02148]
- atp6v1c1b (116701372): V-type H+-transporting ATPase subunit C [K02148]
- atp6v1d (116706046): V-type H+-transporting ATPase subunit D [K02149]
- fzd2 (116703120): LOW QUALITY PROTEIN: frizzled-2 [K02235]
- 116692314: frizzled 3 [K02329]
- fzd3a (116706170): frizzled-3 isoform X1 [K02329]
- dvl2 (116686343): segment polarity protein dishevelled homolog DVL-2 isoform X1 [K02353]
- dvl1a (116692147): segment polarity protein dishevelled homolog DVL-1 isoform X1 [K02353]
- dvl3b (116698838): segment polarity protein dishevelled homolog DVL-3 [K02353]
- fzd4 (116684336): frizzled-4 [K02354]
- fzd8a (116672032): frizzled-8 [K02375]
- fzd5 (116697594): frizzled 5/8 [K02375]
- 116699522: frizzled 5/8 [K02375]
- fzd6 (116690693): frizzled-6 [K02376]
- fzd1 (116690600): frizzled 1/7 [K02432]
- 116698117: frizzled 1/7 [K02432]
- 116689915: phosphatidylinositol 3-kinase regulatory subunit alpha-like isoform X1 [K02649]
- pik3r3b (116695430): phosphatidylinositol 3-kinase regulatory subunit gamma isoform X1 [K02649]
- 116696146: phosphatidylinositol 3-kinase regulatory subunit gamma-like isoform X1 [K02649]
- pik3r2 (116698567): phosphatidylinositol 3-kinase regulatory subunit gamma-like isoform X1 [K02649]
- 116699207: phosphatidylinositol 3-kinase regulatory subunit gamma-like [K02649]
- pik3r1 (116704085): phosphatidylinositol 3-kinase regulatory subunit alpha isoform X1 [K02649]
- prkcaa (116670566): protein kinase C alpha type [K02677; EC 2.7.11.13]
- prkcab (116702478): protein kinase C alpha type isoform X1 [K02677; EC 2.7.11.13]
- hrasb (116694245): GTPase HRas [K02833]
- fzd9b (116684459): frizzled-9 [K02842]
- fzd10 (116689778): frizzled-10 [K02842]
- rps6 (116699593): 40S ribosomal protein S6 [K02991]
- lrp5 (116694543): low-density lipoprotein receptor-related protein 5 isoform X1 [K03068]
- gsk3ba (116698290): glycogen synthase kinase-3 beta isoform X1 [K03083; EC 2.7.11.26]
- sos2 (116669702): son of sevenless homolog 2 isoform X1 [K03099]
- sos1 (116678819): son of sevenless [K03099]
- 116702065: tumor necrosis factor superfamily, member 2 [K03156]
- tnfrsf1a (116691264): tumor necrosis factor receptor superfamily member 1A isoform X1 [K03158]
- wnt1 (116692258): proto-oncogene Wnt-1 [K03209]
- eif4ba (116687874): translation initiation factor 4B [K03258]
- eif4eb (116669937): eukaryotic translation initiation factor 4E-like [K03259]
- eif4e2rs1 (116678383): eukaryotic translation initiation factor 4E type 2-like [K03259]
- eif4ea (116696530): eukaryotic translation initiation factor 4E-1A [K03259]
- eif4e2 (116699097): eukaryotic translation initiation factor 4E type 2 isoform X1 [K03259]
- eif4e1c (116704954): eukaryotic translation initiation factor 4E-like isoform X1 [K03259]
- skp2 (116704054): S-phase kinase-associated protein 2 isoform X1 [K03875]
- grb2b (116702397): growth factor receptor-bound protein 2 [K04364]
- braf (116673193): serine/threonine-protein kinase B-raf isoform X1 [K04365; EC 2.7.11.1]
- raf1a (116693071): RAF proto-oncogene serine/threonine-protein kinase isoform X1 [K04366; EC 2.7.11.1]
- map2k1 (116694773): dual specificity mitogen-activated protein kinase kinase 1 [K04368; EC 2.7.12.2]
- map2k2a (116695172): dual specificity mitogen-activated protein kinase kinase 2 [K04369; EC 2.7.12.2]
- 116699426: dual specificity mitogen-activated protein kinase kinase 2-like [K04369; EC 2.7.12.2]
- 116699428: dual specificity mitogen-activated protein kinase kinase 2-like [K04369; EC 2.7.12.2]
- lamtor3 (116669797): ragulator complex protein LAMTOR3 [K04370]
- mapk1 (116690322): mitogen-activated protein kinase 1 [K04371; EC 2.7.11.24]
- mapk3 (116703753): mitogen-activated protein kinase 1-like [K04371; EC 2.7.11.24]
- rps6ka1 (116669684): ribosomal protein S6 kinase alpha-1 isoform X1 [K04373; EC 2.7.11.1]
- rps6ka3b (116672606): ribosomal protein S6 kinase alpha-3 isoform X1 [K04373; EC 2.7.11.1]
- rps6kal (116696793): ribosomal protein S6 kinase alpha-6 isoform X1 [K04373; EC 2.7.11.1]
- akt1 (116670120): RAC-alpha serine/threonine-protein kinase isoform X1 [K04456; EC 2.7.11.1]
- 116673142: RAC-beta serine/threonine-protein kinase-like [K04456; EC 2.7.11.1]
- akt2 (116673342): RAC-beta serine/threonine-protein kinase [K04456; EC 2.7.11.1]
- akt3a (116705099): RAC-gamma serine/threonine-protein kinase [K04456; EC 2.7.11.1]
- 116670894: inhibitor of nuclear factor kappa-B kinase subunit alpha-like [K04467; EC 2.7.11.10]
- 116705198: inhibitor of nuclear factor kappa-B kinase subunit alpha-like isoform X1 [K04467; EC 2.7.11.10]
- 116687703: rho-related GTP-binding protein RhoA-B [K04513]
- rhoca (116688259): rho-related GTP-binding protein RhoA-D isoform X1 [K04513]
- rhoaa (116691940): rho-related GTP-binding protein RhoA-C [K04513]
- rhoab (116692018): rho-related GTP-binding protein RhoA-B-like [K04513]
- 116692455: rho-related GTP-binding protein RhoA-C-like isoform X1 [K04513]
- insb (116696869): insulin [K04526]
- insrb (116695992): insulin receptor-like [K04527; EC 2.7.10.1]
- insra (116698703): LOW QUALITY PROTEIN: insulin receptor-like [K04527; EC 2.7.10.1]
- rps6kb1b (116673415): ribosomal protein S6 kinase beta-1-like [K04688; EC 2.7.11.1]
- 116694798: ribosomal protein S6 kinase beta-2-like [K04688; EC 2.7.11.1]
- rps6kb1a (116700771): ribosomal protein S6 kinase beta-1-like isoform X1 [K04688; EC 2.7.11.1]
- igf1rb (116694009): LOW QUALITY PROTEIN: insulin-like growth factor 1 receptor [K05087; EC 2.7.10.1]
- igf1ra (116694654): insulin-like growth factor 1 receptor isoform X1 [K05087; EC 2.7.10.1]
- igf1 (116673369): insulin-like growth factor I [K05459]
- igf3 (116691938): insulin-like growth factor 1 [K05459]
- pdpk1b (116671370): 3-phosphoinositide-dependent protein kinase 1 [K06276; EC 2.7.11.1]
- 116670553: 4F2 cell-surface antigen heavy chain-like [K06519]
- 116678554: 4F2 cell-surface antigen heavy chain-like [K06519]
- slc3a2a (116686561): 4F2 cell-surface antigen heavy chain [K06519]
- prkaa2 (116694938): 5'-AMP-activated protein kinase catalytic subunit alpha-2 [K07198; EC 2.7.11.31]
- prkaa1 (116704511): 5'-AMP-activated protein kinase catalytic subunit alpha-1 isoform X1 [K07198; EC 2.7.11.31]
- mtor (116692591): LOW QUALITY PROTEIN: serine/threonine-protein kinase mTOR [K07203; EC 2.7.11.1]
- rptor (116702523): regulatory-associated protein of mTOR isoform X1 [K07204]
- 116689334: eukaryotic translation initiation factor 4E-binding protein 1-like [K07205]
- 116703982: eukaryotic translation initiation factor 4E-binding protein 1-like [K07205]
- tsc1a (116689998): LOW QUALITY PROTEIN: hamartin [K07206]
- tsc1b (116704302): hamartin-like isoform X1 [K07206]
- tsc2 (116704311): tuberin isoform X1 [K07207]
- rhebl1 (116688416): GTP-binding protein Rheb-like [K07208]
- rheb (116698897): GTP-binding protein Rheb [K07208]
- ikbkb (116688937): inhibitor of nuclear factor kappa-B kinase subunit beta [K07209; EC 2.7.11.10]
- stk11 (116699531): serine/threonine-protein kinase STK11 isoform X1 [K07298; EC 2.7.11.1]
- kras (116694484): GTPase KRas isoform X1 [K07827]
- zgc:55558 (116703772): GTPase HRas-like [K07827]
- mlst8 (116671352): target of rapamycin complex subunit LST8 [K08266]
- ulk2 (116671892): serine/threonine-protein kinase ULK2 [K08269; EC 2.7.11.1]
- ddit4 (116670797): DNA-damage-inducible transcript 4 [K08270]
- 116705569: DNA-damage-inducible transcript 4 [K08270]
- strada (116702671): STE20-related kinase adapter protein alpha [K08271]
- flcn (116691578): folliculin [K09594]
- 116678985: CAP-Gly domain-containing linker protein 1-like isoform X1 [K10421]
- telo2 (116671804): telomere length regulation protein TEL2 homolog isoform X1 [K11137]
- 116674520: LOW QUALITY PROTEIN: serine/threonine-protein kinase Sgk1-like [K13302; EC 2.7.11.1]
- si:ch211-195b13.1 (116702173): serine/threonine-protein kinase Sgk1-like isoform X1 [K13302; EC 2.7.11.1]
- sgk1 (116706054): serine/threonine-protein kinase Sgk1 isoform X1 [K13302; EC 2.7.11.1]
- 116692778: large neutral amino acids transporter small subunit 1-like isoform X1 [K13780]
- sec13 (116687808): protein SEC13 homolog [K14004]
- seh1l (116691454): nucleoporin SEH1 isoform X1 [K14299]
- slc38a9 (116704605): solute carrier family 38 (sodium-coupled neutral amino acid transporter), member 9 [K14995]
- rnf152 (116672630): E3 ubiquitin-protein ligase RNF152 [K15705; EC 2.3.2.27]
- lpin2 (116672455): phosphatidate phosphatase LPIN2 isoform X1 [K15728; EC 3.1.3.4]
- 116688058: phosphatidate phosphatase LPIN2-like isoform X1 [K15728; EC 3.1.3.4]
- lpin1a (116693397): phosphatidate phosphatase LPIN1-like isoform X1 [K15728; EC 3.1.3.4]
- lpin2 (116698513): phosphatidate phosphatase LPIN2-like isoform X1 [K15728; EC 3.1.3.4]
- lpin1b (116706448): phosphatidate phosphatase LPIN1 isoform X1 [K15728; EC 3.1.3.4]
- si:ch73-335l21.1 (116686365): insulin receptor substrate 1 [K16172]
- si:ch211-284e13.4 (116700901): insulin receptor substrate 1 [K16172]
- akt1s1 (116703126): proline-rich AKT1 substrate 1 isoform X1 [K16184]
- rraga (116700324): Ras-related GTP-binding protein A/B [K16185]
- lamtor5 (116692973): ragulator complex protein LAMTOR5 [K16344]
- stradb (116673830): STE20-related kinase adapter protein beta [K17532]
- prkcb (116703070): protein kinase C beta type isoform X1 [K19662; EC 2.7.11.13]
- 116705456: protein kinase C beta type isoform X1 [K19662; EC 2.7.11.13]
- prkcg (116691362): protein kinase C alpha type-like isoform X1 [K19663; EC 2.7.11.13]
- 116691809: growth factor receptor-bound protein 10-like [K20064]
- 116701414: growth factor receptor-bound protein 10-like isoform X1 [K20064]
- sesn2 (116701737): sestrin 2 [K20394]
- tbc1d7 (116696169): TBC1 domain family member 7-like [K20396]
- lamtor1 (116687078): ragulator complex protein LAMTOR1 [K20397]
- lamtor2 (116691654): ragulator complex protein LAMTOR2 [K20398]
- fnip1 (116701022): folliculin-interacting protein 1 [K20400]
- 116688558: DEP domain-containing mTOR-interacting protein-like [K20402]
- deptor (116690442): DEP domain-containing mTOR-interacting protein isoform X1 [K20402]
- tti1 (116692492): TELO2-interacting protein 1 homolog [K20403]
- depdc5 (116699338): LOW QUALITY PROTEIN: GATOR complex protein DEPDC5 [K20404]
- nprl2 (116688097): GATOR complex protein NPRL2 [K20405]
- nprl3 (116702917): GATOR complex protein NPRL3 isoform X1 [K20406]
- mios (116691782): GATOR complex protein MIOS isoform X1 [K20407]
- wdr24 (116671358): GATOR complex protein WDR24 [K20408]
- mapkap1 (116686885): target of rapamycin complex 2 subunit MAPKAP1 isoform X1 [K20410]
- 116672848: LOW QUALITY PROTEIN: proline-rich protein 5-like [K20411]
- prr5a (116694363): proline-rich protein 5-like isoform X1 [K20411]
- ulk1a (116690379): serine/threonine-protein kinase ULK1-like isoform X1 [K21357; EC 2.7.11.1]
- ulk1b (116703896): serine/threonine-protein kinase ULK1 isoform X1 [K21357; EC 2.7.11.1]
- castor1 (116690133): cytosolic arginine sensor for mTORC1 subunit 1 [K23080]
- castor2 (116700795): cytosolic arginine sensor for mTORC1 subunit 2 [K23081]
